FMN biosynthesis in Pacificispira spongiicola

Class: Cofactor biosynthesis. Proteins placed by automatic annotation (unreviewed entries).

Sub-pathway: FMN from riboflavin (ATP route)
Step 1 of 1: riboflavin kinase (EC 2.7.1.26); FAD synthase (EC 2.7.7.2). Genes: HH303_07570 (A0A7Y0HFX2)
  riboflavin + ATP = FMN + ADP + H(+) [RHEA:14357]
  FMN + ATP + H(+) = FAD + diphosphate [RHEA:17237]
